Carnitine biosynthesis in Ictalurus punctatus

Class: Amine and polyamine biosynthesis. Proteins placed by automatic annotation (unreviewed entries).

Member: trimethyllysine dioxygenase (EC 1.14.11.8). Genes: TMLHE (W5UT61), tmlhe (A0A2D0SYQ7)
  N(6),N(6),N(6)-trimethyl-L-lysine + 2-oxoglutarate + O2 = (3S)-3-hydroxy-N(6),N(6),N(6)-trimethyl-L-lysine + succinate + CO2 [RHEA:14181]
Member: gamma-butyrobetaine dioxygenase (EC 1.14.11.1). Genes: Bbox1 (W5UMA1)
  4-(trimethylamino)butanoate + 2-oxoglutarate + O2 = carnitine + succinate + CO2 [RHEA:24028]
Other members. Genes: bbox1 (A0A2D0Q8V5)
